Organism: Leminorella richardii. Proteins placed by automatic annotation (unreviewed entries).

Member: molybdopterin synthase (EC 2.8.1.12). Genes: moaE (NCTC12151_02144, A0A2X4V090)
  2 [molybdopterin-synthase sulfur-carrier protein]-C-terminal-Gly-aminoethanethioate + cyclic pyranopterin phosphate + H2O = molybdopterin + 2 [molybdopterin-synthase sulfur-carrier protein]-C-terminal Gly-Gly + 2 H(+) [RHEA:26333]
Member: molybdopterin adenylyltransferase (EC 2.7.7.75). Genes: mog (NCTC12151_02678, A0A2X4US66)
  molybdopterin + ATP + H(+) = adenylyl-molybdopterin + diphosphate [RHEA:31331]
Member: molybdopterin molybdotransferase (EC 2.10.1.1). Genes: moeA (NCTC12151_02102, A0A2X4XY23)
  adenylyl-molybdopterin + molybdate = Mo-molybdopterin + AMP + H(+) [RHEA:35047]
Member: cyclic pyranopterin monophosphate synthase (EC 4.6.1.17). Genes: moaC (NCTC12151_02146, A0A2X4URW6)
  (8S)-3',8-cyclo-7,8-dihydroguanosine 5'-triphosphate = cyclic pyranopterin phosphate + diphosphate [RHEA:49580]
Other members. Genes: moaD (NCTC12151_02145, A0A2X4USW7), moaB (NCTC12151_02147, A0A2X4V462)

Pathway: molybdopterin biosynthesis (cofactor biosynthesis) in Leminorella richardii.
